EMBL GEMs Amycolatopsis mediterranei U32: Glyoxylate Metabolism
Organism: Amycolatopsis mediterranei U32
4 reactions and 4 genes.
The model file names no subsystems; reactions are grouped by the subsystem or pathway that their identifiers have in BiGG, VMH, KEGG or MetaCyc, so a group may be only a fragment of its pathway.

1. Glyoxalate carboligase (GLXCL), EC 4.1.1.47
   2 Glyoxylate + H+ => 2-Hydroxy-3-oxopropanoate + CO2  (cytosol)
   Genes: YP_003766754.1

2. Glycerate kinase (GLYCK), EC 2.7.1.31
   ATP + (R)-Glycerate => 3-Phospho-D-glycerate + ADP + H+  (cytosol)
   Genes: YP_003764061.1 or YP_003766761.1

3. Glycolate dehydrogenase (NAD) (GLYCLTDx), EC 1.1.1.79
   Glyoxylate + H+ + NADH => Glycolate + NAD+  (cytosol)
   Genes: YP_003768344.1

4. OXACOAL, EC 6.2.1.8
   ATP + CoA + Oxalate => AMP + Oxalyl-CoA + Diphosphate  (cytosol)

Genes: YP_003766754.1, YP_003764061.1, YP_003766761.1, YP_003768344.1